Organism: Coprococcus hominis (ex Arizal et al. 2022). Proteins placed by automatic annotation (unreviewed entries).

Other members. Genes: H9Q76_05280 (A0A7G9FQ55)

Pathway: L-methionine biosynthesis via salvage pathway (amino-acid biosynthesis) in Coprococcus hominis (ex Arizal et al. 2022).
